Organism: Secale cereale
Source: MapMan bin assignment (PLAZA 5.0)

Genes assigned to this bin (1):
- GWHGASIY014536

MapMan bin: Protein translocation > nucleus > nucleocytoplasmic transport > cargo receptor activities > export karyopherin (XPO2)
Identifier: 23.5.1.2.10
Parent bin: Protein translocation > nucleus > nucleocytoplasmic transport > cargo receptor activities
